RRP7A: predicted functional interactions
Reactome functional interaction network. Organism: Homo sapiens.

- RRP7A has a predicted functional interaction (classifier score) with AATF (0.89), BYSL (0.90), DIMT1 (0.96), DNTTIP2 (0.89), MRPS12 (0.89), MYBBP1A (0.88), NAT10 (0.89), NGDN (0.89), PNO1 (0.89), RPS19 (0.89), RPS4X (0.89), UTP23 (0.96).